Organism: Oryza brachyantha
Source: MapMan bin assignment (PLAZA 5.0)

Chlorophyllase (1):
OB10G18070

7-hydroxymethyl a reductase (1):
OB06G23080

B reductase complex (2):
LOC102705150, OB01G18200

PAO-phyllobilin pathway (5):
- OB10G16460
- LOC102720078 (pheophytinase, chloroplastic)
- OB04G37850
- OB09G24030
- OB03G13720

MapMan bin: Coenzyme metabolism > chlorophyll metabolism > chlorophyll catabolism
Identifier: 7.13.2
Parent bin: Coenzyme metabolism > chlorophyll metabolism
Child terms with annotated genes: Coenzyme metabolism > chlorophyll metabolism > chlorophyll catabolism > chlorophyllase (CLH) (1); Coenzyme metabolism > chlorophyll metabolism > chlorophyll catabolism > 7-hydroxymethyl chlorophyll(ide) a reductase (HCAR) (1); Coenzyme metabolism > chlorophyll metabolism > chlorophyll catabolism > chlorophyll b reductase complex (2); Coenzyme metabolism > chlorophyll metabolism > chlorophyll catabolism > PAO-phyllobilin pathway (5)
